Translation factors in Thermoanaerobacterium thermosaccharolyticum M0795

Genome GCF_000328545.1 (Clostridia); 10 of 21 orthologous groups present.

- TufA, Translation elongation factor EF-Tu, a GTPase (COG0050): THETHE_RS01790 (WP_015310881.1, 400 aa), THETHE_RS01860 (WP_013296975.1, 400 aa)
- Pth, Peptidyl-tRNA hydrolase (COG0193; EC 3.1.1.29): THETHE_RS00880 (WP_013296753.1, 190 aa)
  an N-acyl-L-alpha-aminoacyl-tRNA + H2O = an N-acyl-L-amino acid + a tRNA + H(+)
- PrfA, Protein chain release factor RF1 (COG0216): THETHE_RS12565 (WP_015312587.1, 353 aa)
- Efp, Translation elongation factor P (EF-P)/translation initiation factor 5A (eIF-5A) (COG0231): THETHE_RS06095 (WP_013297776.1, 185 aa)
- Tsf, Translation elongation factor EF-Ts (COG0264): THETHE_RS06730 (WP_015311626.1, 205 aa)
- InfC, Translation initiation factor IF-3 (COG0290): THETHE_RS08825 (WP_223814581.1, 166 aa)
- InfA, Translation initiation factor IF-1 (COG0361): THETHE_RS01990 (WP_013297001.1, 72 aa)
- FusA, Translation elongation factor EF-G, a GTPase (COG0480): THETHE_RS01675 (WP_015310866.1, 678 aa), THETHE_RS01855 (WP_015310892.1, 689 aa)
- InfB, Translation initiation factor IF-2, a GTPase (COG0532): THETHE_RS06660 (WP_015311617.1, 686 aa)
- PrfB, Protein chain release factor PrfB (COG1186): THETHE_RS10900 (WP_231293791.1, 365 aa)
Not found in this genome: SUI1 (COG0023), SUI2 (COG1093), GCD2 (COG1184), eRF1 (COG1503), GCD7 (COG1601), TIF6 (COG1976), EFB1 (COG2092), SelB (COG3276), PrfC (COG4108), TEF1 (COG5256), GCD11 (COG5257)
